Fatty acid biosynthesis in Succinivibrio dextrinosolvens

Class: Lipid metabolism. Proteins placed by automatic annotation (unreviewed entries).

Member: enoyl-[acyl-carrier-protein] reductase (NADH) (EC 1.3.1.9); trans-2-enoyl-CoA reductase (NAD(+)) (EC 1.3.1.44). Genes: fabV (SAMN04487865_101140, A0A662ZA41)
  a 2,3-saturated acyl-[ACP] + NAD(+) = a (2E)-enoyl-[ACP] + NADH + H(+) [RHEA:10240]
  a 2,3-saturated acyl-CoA + NAD(+) = a (2E)-enoyl-CoA + NADH + H(+) [RHEA:18177]
Member: beta-ketoacyl-[acyl-carrier-protein] synthase III (EC 2.3.1.180). Genes: fabH (SAMN04487865_102025, A0A662ZCP2)
  malonyl-[ACP] + acetyl-CoA + H(+) = 3-oxobutanoyl-[ACP] + CO2 + CoA [RHEA:12080]
Member: 3-hydroxyacyl-[acyl-carrier-protein] dehydratase (EC 4.2.1.59). Genes: SAMN04487865_100336 (A0A662ZMG9)
  a (3R)-hydroxyacyl-[ACP] = a (2E)-enoyl-[ACP] + H2O [RHEA:13097]
Member: 3-oxoacyl-[acyl-carrier-protein] reductase (EC 1.1.1.100). Genes: SAMN04487865_102023 (A0A662ZAT7)
  a (3R)-hydroxyacyl-[ACP] + NADP(+) = a 3-oxoacyl-[ACP] + NADPH + H(+) [RHEA:17397]
Member: beta-ketoacyl-[acyl-carrier-protein] synthase I (EC 2.3.1.41); beta-ketoacyl-[acyl-carrier-protein] synthase II (EC 2.3.1.179). Genes: SAMN04487865_102021 (A0A662Z8Y6)
  a fatty acyl-[ACP] + malonyl-[ACP] + H(+) = a 3-oxoacyl-[ACP] + holo-[ACP] + CO2 [RHEA:22836]
  (9Z)-hexadecenoyl-[ACP] + malonyl-[ACP] + H(+) = 3-oxo-(11Z)-octadecenoyl-[ACP] + holo-[ACP] + CO2 [RHEA:55040]
Other members. Genes: SAMN04487865_1001213 (A0A662Z654), SAMN04487865_10431 (A0A662ZAQ3), SAMN04487865_10434 (A0A662ZAQ5), acpP (SAMN04487865_104314, A0A662ZAR5), acpP (SAMN04487865_102022, A0A662ZQ14)
